Organism: Thermodesulfitimonas autotrophica. Proteins placed by automatic annotation (unreviewed entries).

Sub-pathway: D-glyceraldehyde 3-phosphate and acetaldehyde from 2-deoxy-alpha-D-ribose 1-phosphate
Step 2 of 2: deoxyribose-phosphate aldolase (EC 4.1.2.4). Genes: deoC (EDD75_1195, A0A3N5APQ4)
  2-deoxy-D-ribose 5-phosphate = D-glyceraldehyde 3-phosphate + acetaldehyde [RHEA:12821]

Pathway: 2-deoxy-D-ribose 1-phosphate degradation (carbohydrate degradation) in Thermodesulfitimonas autotrophica.
